Organism: Spirosoma aureum. Proteins placed by automatic annotation (unreviewed entries).

Sub-pathway: N(2)-acetyl-L-ornithine from L-glutamate
Step 2 of 4: acetylglutamate kinase (EC 2.7.2.8). Genes: argB (G8759_32195, A0A6G9AX93)
  N-acetyl-L-glutamate + ATP = N-acetyl-L-glutamyl 5-phosphate + ADP [RHEA:14629]
Step 3 of 4: N-acetyl-gamma-glutamyl-phosphate reductase (EC 1.2.1.38). Genes: argC (G8759_11255, A0A6G9AL12)
  N-acetyl-L-glutamate 5-semialdehyde + phosphate + NADP(+) = N-acetyl-L-glutamyl 5-phosphate + NADPH + H(+) [RHEA:21588]

Sub-pathway: carbamoyl phosphate from bicarbonate
Step 1 of 1: carbamoyl-phosphate synthase (glutamine-hydrolyzing) (EC 6.3.5.5). Genes: carA (G8759_00590, A0A6G9AFK8)
  hydrogencarbonate + L-glutamine + 2 ATP + H2O = carbamoyl phosphate + L-glutamate + 2 ADP + phosphate + 2 H(+) [RHEA:18633]
  L-glutamine + H2O = L-glutamate + NH4(+) [RHEA:15889]

Sub-pathway: L-arginine from L-ornithine and carbamoyl phosphate
Step 3 of 3: argininosuccinate lyase (EC 4.3.2.1). Genes: argH (G8759_27900, A0A6G9AUN9)
  2-(N(omega)-L-arginino)succinate = fumarate + L-arginine [RHEA:24020]

Not placed at a step:
Member: N-succinylornithine carbamoyltransferase (EC 2.1.3.11). Genes: argF' (G8759_32190, A0A6G9AWX5)
  N(2)-succinyl-L-ornithine + carbamoyl phosphate = N(2)-succinyl-L-citrulline + phosphate + H(+) [RHEA:25884]
Other members. Genes: G8759_11245 (A0A6G9ALE8)

Pathway: L-arginine biosynthesis (amino-acid biosynthesis) in Spirosoma aureum.
